Pathway: Phosphotransferase system (PTS) - Serratia nematodiphila
KEGG pathway snem02060
Organism: Serratia nematodiphila (Prokaryotes > Bacteria > Enterobacteria > Serratia)
Projected from a reference pathway through KEGG orthologs, so not all of it need apply to this organism.
Class: Environmental Information Processing > Membrane transport

## Interactions and regulation (reference wiring, genes placed by orthology)
ptsI activates ptsH by phosphorylation.
ptsH activates the complex of crr + ptsG, nagE, the complex of malX + crr, NLX84_18865 [scrA]/NLX84_21540 [scrA], bglF, the complex of ascF + crr, the complex of treB + crr, crr, the complex of chbC + NLX84_03830 [celA] + NLX84_23320 [celC], NLX84_00150 [mtlA], the complex of NLX84_14265 [manZ] + NLX84_14260 [manY] + manX, the complex of agaV + NLX84_19970 [agaE] + agaW + agaF, agaF, the complex of NLX84_18450 [srlE] + srlB + NLX84_18445 [srlA] and the complex of NLX84_17195 [ulaA] + NLX84_17205 [ulaC] + NLX84_17200 [ulaB] by phosphorylation.
The complex of crr + ptsG is linked to D-Glucose 6-phosphate (relation type not given).
The complex of NLX84_14265 [manZ] + NLX84_14260 [manY] + manX is linked to D-Mannose 6-phosphate (relation type not given).
nagE is linked to N-Acetyl-D-glucosamine 6-phosphate (relation type not given).
The complex of malX + crr is linked to Maltose 6'-phosphate/D-Glucose 6-phosphate (relation type not given).
bglF is linked to Arbutin 6-phosphate/Salicin 6-phosphate (relation type not given).
NLX84_18865 [scrA]/NLX84_21540 [scrA] is linked to Sucrose 6-phosphate (relation type not given).
The complex of ascF + crr is linked to Arbutin 6-phosphate/Salicin 6-phosphate/6-Phospho-beta-D-glucosyl-(1,4)-D-glucose (relation type not given).
agaF is linked to D-Galactosamine 6-phosphate (relation type not given).
The complex of agaV + NLX84_19970 [agaE] + agaW + agaF is linked to N-Acetyl-D-galactosamine 6-phosphate (relation type not given).
crr is linked to N-Acetylmuramic acid 6-phosphate (relation type not given).
The complex of treB + crr is linked to alpha,alpha'-Trehalose 6-phosphate (relation type not given).
The complex of NLX84_18450 [srlE] + srlB + NLX84_18445 [srlA] is linked to Sorbitol 6-phosphate (relation type not given).
NLX84_00150 [mtlA] is linked to D-Mannitol 1-phosphate (relation type not given).
The complex of NLX84_17195 [ulaA] + NLX84_17205 [ulaC] + NLX84_17200 [ulaB] is linked to L-Ascorbate 6-phosphate (relation type not given).
The complex of chbC + NLX84_03830 [celA] + NLX84_23320 [celC] is linked to N,N'-Diacetylchitobiose 6'-phosphate/6-Phospho-beta-D-glucosyl-(1,4)-D-glucose (relation type not given).
ptsI activates fruB/ptsH by phosphorylation.
fruB/ptsH activates fruA by phosphorylation.
D-Glucose is linked to the complex of crr + ptsG (relation type not given).
D-Mannose is linked to the complex of NLX84_14265 [manZ] + NLX84_14260 [manY] + manX (relation type not given).
fruK is linked to beta-D-Fructose 1,6-bisphosphate (relation type not given).
N-Acetyl-D-glucosamine is linked to nagE (relation type not given).
Maltose/D-Glucose is linked to the complex of malX + crr (relation type not given).
ptsP activates npr by phosphorylation.
npr activates ptsN by phosphorylation.
Sucrose is linked to NLX84_18865 [scrA]/NLX84_21540 [scrA] (relation type not given).
Arbutin/Salicin is linked to bglF (relation type not given).
Arbutin/Salicin/Cellobiose is linked to the complex of ascF + crr (relation type not given).
N-Acetyl-D-galactosamine is linked to the complex of agaV + NLX84_19970 [agaE] + agaW + agaF (relation type not given).
D-Galactosamine is linked to agaF (relation type not given).
Nitrogen is linked to ptsN (relation type not given).
alpha,alpha-Trehalose is linked to the complex of treB + crr (relation type not given).
N-Acetylmuramate is linked to crr (relation type not given).
D-Sorbitol is linked to the complex of NLX84_18450 [srlE] + srlB + NLX84_18445 [srlA] (relation type not given).
Mannitol is linked to NLX84_00150 [mtlA] (relation type not given).
Ascorbate is linked to the complex of NLX84_17195 [ulaA] + NLX84_17205 [ulaC] + NLX84_17200 [ulaB] (relation type not given).
Cellobiose/Chitobiose is linked to the complex of chbC + NLX84_03830 [celA] + NLX84_23320 [celC] (relation type not given).

## Genes
ptsI (NLX84_17910): phosphoenolpyruvate-protein phosphotransferase PtsI [K08483; EC 2.7.3.9]
ptsH (NLX84_17905): phosphocarrier protein Hpr [K02784]
crr (NLX84_17915): PTS glucose transporter subunit IIA [K02777; EC 2.7.1.-]
ptsG (NLX84_09440): PTS glucose transporter subunit IIBC [K02779; EC 2.7.1.199]
nagE (NLX84_05940): N-acetylglucosamine-specific PTS transporter subunit IIBC [K02804; EC 2.7.1.193]
malX (NLX84_11500): maltose/glucose-specific PTS transporter subunit IIBC [K02791; EC 2.7.1.199, 2.7.1.208]
NLX84_18865: PTS transporter subunit EIIC [K02810; EC 2.7.1.211]
NLX84_21540: sucrose-specific PTS transporter subunit IIBC [K02810; EC 2.7.1.211]
bglF (NLX84_00370): PTS beta-glucoside transporter subunit IIABC [K02757; EC 2.7.1.-]
ascF (NLX84_02450): PTS cellobiose/arbutin/salicin transporter subunit IIBC [K02753; EC 2.7.1.-]
NLX84_10235: PTS transporter subunit EIIC [K02750; EC 2.7.1.208, 2.7.1.-]
treB (NLX84_02175): PTS trehalose transporter subunit IIBC [K02819; EC 2.7.1.201]
NLX84_00150: PTS mannitol transporter subunit IICBA [K02800; EC 2.7.1.197]
NLX84_23320: PTS lactose/cellobiose transporter subunit IIA [K02759; EC 2.7.1.196, 2.7.1.205]
NLX84_03830: PTS sugar transporter subunit IIB [K02760; EC 2.7.1.196, 2.7.1.205]
chbC (NLX84_03835): PTS N,N'-diacetylchitobiose transporter subunit IIC [K02761]
manX (NLX84_14255): PTS mannose transporter subunit IIAB [K02794; EC 2.7.1.191]
NLX84_14260: PTS mannose/fructose/sorbose transporter subunit IIC [K02795]
NLX84_14265: PTS mannose transporter subunit IID [K02796]
agaF (NLX84_19965): PTS galactosamine/N-acetylgalactosamine transporter subunit IIA [K02744; EC 2.7.1.-]
agaV (NLX84_19980): PTS N-acetylgalactosamine transporter subunit IIB [K02745; EC 2.7.1.-]
agaW (NLX84_19975): PTS N-acetylgalactosamine transporter subunit IIC [K02746]
NLX84_19970: PTS system mannose/fructose/sorbose family transporter subunit IID [K02747]
srlB (NLX84_18455): PTS glucitol/sorbitol transporter subunit IIA [K02781; EC 2.7.1.198]
NLX84_18450: PTS glucitol/sorbitol transporter subunit IIB [K02782; EC 2.7.1.198]
NLX84_18445: PTS glucitol/sorbitol transporter subunit IIC [K02783]
NLX84_17205: PTS sugar transporter subunit IIA [K02821; EC 2.7.1.194]
NLX84_17200: PTS sugar transporter subunit IIB [K02822; EC 2.7.1.194]
NLX84_17195: PTS ascorbate transporter subunit IIC [K03475]
fruB (NLX84_16610): fused PTS fructose transporter subunit IIA/HPr protein [K11183; EC 2.7.1.202]
fruA (NLX84_16600): PTS fructose transporter subunit IIBC [K02770; EC 2.7.1.202]
fruK (NLX84_16605): 1-phosphofructokinase [K00882; EC 2.7.1.56]
ptsP (NLX84_19870): phosphoenolpyruvate--protein phosphotransferase [K08484; EC 2.7.3.9]
npr (NLX84_22185): PTS phosphocarrier protein NPr [K08485]
ptsN (NLX84_22175): PTS IIA-like nitrogen regulatory protein PtsN [K02806; EC 2.7.1.-]
